External stimuli response > pathogen
Musa acuminata, MapMan bin assignment (PLAZA 5.0)

Identifier: 26.9
Parent bin: External stimuli response
Child terms with annotated genes: External stimuli response > pathogen > pattern-triggered immunity (PTI) network (45); External stimuli response > pathogen > effector-triggered immunity (ETI) network (20); External stimuli response > pathogen > defense mechanisms (57)

External stimuli response > pathogen > pattern-triggered immunity (PTI) network (45):
Ma02_g06140, Ma02_g08790, Ma02_g16640, Ma02_g18100, Ma03_g00470, Ma03_g08810, Ma03_g19590, Ma04_g22540, Ma04_g36110, Ma04_g36800, Ma05_g11370, Ma05_g18780, Ma05_g24000, Ma05_g27280, Ma06_g16770, Ma06_g17040, Ma06_g18200, Ma06_g21240, Ma06_g22230, Ma06_g25250, Ma07_g11400, Ma07_g16830, Ma07_g18210, Ma08_g00190, Ma08_g01990,
Ma08_g13990, Ma08_g21630, Ma08_g22670, Ma08_g23870, Ma08_g34650, Ma09_g16410, Ma09_g20260, Ma09_g29810, Ma10_g01090, Ma10_g01260, Ma10_g05460, Ma10_g05570, Ma10_g11870, Ma10_g13490, Ma10_g18920, Ma10_g22630, Ma10_g25780, Ma11_g18400, Ma11_g20770, Ma11_g22680

External stimuli response > pathogen > effector-triggered immunity (ETI) network (20):
Ma01_g00390, Ma01_g11500, Ma02_g22600, Ma03_g02000, Ma03_g12680, Ma03_g20090, Ma05_g26930, Ma06_g01310, Ma06_g05980, Ma06_g14360, Ma06_g22030, Ma07_g02310, Ma07_g08220, Ma07_g11210, Ma08_g23340, Ma08_g26030, Ma09_g30470, Ma10_g02080, Ma10_g07020, Ma11_g08140

External stimuli response > pathogen > defense mechanisms (57):
Ma01_g11580, Ma01_g14460, Ma01_g18940, Ma02_g00520, Ma02_g12840, Ma02_g16390, Ma02_g18450, Ma02_g23690, Ma03_g01890, Ma03_g09160, Ma03_g09720, Ma03_g16200, Ma03_g25450, Ma03_g26220, Ma03_g26230, Ma03_g27100, Ma03_g27580, Ma03_g27590, Ma04_g02150, Ma04_g09550, Ma04_g12520, Ma04_g27180, Ma04_g27190, Ma04_g30850, Ma04_g36140,
Ma05_g09720, Ma05_g29950, Ma06_g00730, Ma06_g01150, Ma06_g02690, Ma06_g04900, Ma06_g13220, Ma06_g21420, Ma06_g24560, Ma06_g34370, Ma07_g09020, Ma08_g01650, Ma08_g05340, Ma08_g05640, Ma08_g05650, Ma08_g13660, Ma08_g14360, Ma08_g22440, Ma08_g23090, Ma08_g25100, Ma09_g12060, Ma09_g14970, Ma09_g16770, Ma09_g21910, Ma10_g01840,
Ma10_g05130, Ma10_g26050, Ma11_g01480, Ma11_g12930, Ma11_g18140, Ma11_g23460, Ma11_g23470
